# Toluene degradation - Oceanicaulis alexandrii
KEGG pathway oax00623
Organism: Oceanicaulis alexandrii (Prokaryotes > Bacteria > Alphaproteobacteria > Oceanicaulis)
Derived from the reference map by orthology, which does not show that the pathway is active here.
Only part of this genome's gene assignments is listed here.
Class: Metabolism > Xenobiotics biodegradation and metabolism

## Reactions
  4-Hydroxybenzaldehyde => 4-Hydroxybenzoate. 4-Hydroxybenzaldehyde + NADP+ + H2O <=> 4-Hydroxybenzoate + NADPH + H+ (R01294, EC 1.2.1.96). Catalysed by 4-hydroxybenzaldehyde dehydrogenase (NADP+): ABWI01_03845.
  3-Chloro-2-methyldienelactone => 3-Chloro-2-methylmaleylacetate. 3-Chloro-2-methyldienelactone + H2O <=> 3-Chloro-2-methylmaleylacetate (R09220, EC 3.1.1.45). Catalysed by carboxymethylenebutenolidase: ABWI01_08915.
  2-Chloro-5-methyl-cis-dienelactone => 2-Chloro-5-methylmaleylacetate. 2-Chloro-5-methyl-cis-dienelactone + H2O <=> 2-Chloro-5-methylmaleylacetate (R09222, EC 3.1.1.45). Catalysed by carboxymethylenebutenolidase: ABWI01_08915.
  4-Hydroxy-3-methylbenzaldehyde => 4-Hydroxy-3-methylbenzoate. 4-Hydroxy-3-methylbenzaldehyde + NADP+ + H2O <=> 4-Hydroxy-3-methylbenzoate + NADPH + H+ (R11195, EC 1.2.1.96). Catalysed by 4-hydroxybenzaldehyde dehydrogenase (NADP+): ABWI01_03845.
